Phospholipid metabolism in Diaphorobacter ruginosibacter

Class: Lipid metabolism. Proteins placed by automatic annotation (unreviewed entries).

Member: acyl phosphate:glycerol-3-phosphate acyltransferase (EC 2.3.1.275). Genes: plsY (H9K76_13260, A0A7G9RJ36)
  an acyl phosphate + sn-glycerol 3-phosphate = a 1-acyl-sn-glycero-3-phosphate + phosphate [RHEA:34075]
Member: phosphate acyltransferase (EC 2.3.1.274). Genes: plsX (H9K76_17515, A0A7G9RL57)
  a fatty acyl-[ACP] + phosphate = an acyl phosphate + holo-[ACP] [RHEA:42292]
